Organism: Phyllostachys edulis
Source: MapMan bin assignment (PLAZA 5.0)

Genes assigned to this bin (3):
- PH02Gene12588
- PH02Gene26887
- PH02Gene19188

MapMan bin: Protein biosynthesis > aminoacyl-tRNA synthetase activities > tyrosine-tRNA ligase
Identifier: 17.2.21
Parent bin: Protein biosynthesis > aminoacyl-tRNA synthetase activities
